Purine nucleoside salvage in Phytophthora ramorum

Class: Purine metabolism. Proteins placed by automatic annotation (unreviewed entries).

Member. Genes: Phyra81435 (H3GVM4)
  N(6)-methyl-AMP + H2O + H(+) = IMP + methylamine [RHEA:16001]
Other members. Genes: Phyra71546 (H3G995), Phyra75186 (H3GH23), Phyra75187 (H3GH24), Phyra83383 (H3GZV8)
